Fatty acid biosynthesis in Ferrimonas balearica DSM 9799

Class: Lipid metabolism. Proteins placed by automatic annotation (unreviewed entries).

Member: enoyl-[acyl-carrier-protein] reductase (NADH) (EC 1.3.1.9); trans-2-enoyl-CoA reductase (NAD(+)) (EC 1.3.1.44). Genes: fabV (Fbal_2593, E1SQ23)
  a 2,3-saturated acyl-[ACP] + NAD(+) = a (2E)-enoyl-[ACP] + NADH + H(+) [RHEA:10240]
  a 2,3-saturated acyl-CoA + NAD(+) = a (2E)-enoyl-CoA + NADH + H(+) [RHEA:18177]
Member: beta-ketoacyl-[acyl-carrier-protein] synthase III (EC 2.3.1.180). Genes: fabH (Fbal_1395, E1SMR0), fabH (Fbal_2404, E1SMT7)
  malonyl-[ACP] + acetyl-CoA + H(+) = 3-oxobutanoyl-[ACP] + CO2 + CoA [RHEA:12080]
Member: 3-hydroxyacyl-[acyl-carrier-protein] dehydratase (EC 4.2.1.59); trans-2-decenoyl-[acyl-carrier-protein] isomerase (EC 5.3.3.14). Genes: fabA (Fbal_1895, E1ST51)
  a (3R)-hydroxyacyl-[ACP] = a (2E)-enoyl-[ACP] + H2O [RHEA:13097]
  (3R)-hydroxydecanoyl-[ACP] = (2E)-decenoyl-[ACP] + H2O [RHEA:41860]
  (2E)-decenoyl-[ACP] = (3Z)-decenoyl-[ACP] [RHEA:23568]
Member: 3-oxoacyl-[acyl-carrier-protein] reductase (EC 1.1.1.100). Genes: Fbal_1397 (E1SMR2)
  a (3R)-hydroxyacyl-[ACP] + NADP(+) = a 3-oxoacyl-[ACP] + NADPH + H(+) [RHEA:17397]
Member: beta-ketoacyl-[acyl-carrier-protein] synthase I (EC 2.3.1.41). Genes: Fbal_2615 (E1SQ45)
  a fatty acyl-[ACP] + malonyl-[ACP] + H(+) = a 3-oxoacyl-[ACP] + holo-[ACP] + CO2 [RHEA:22836]
  (3Z)-decenoyl-[ACP] + malonyl-[ACP] + H(+) = 3-oxo-(5Z)-dodecenoyl-[ACP] + holo-[ACP] + CO2 [RHEA:54940]
Member: beta-ketoacyl-[acyl-carrier-protein] synthase I (EC 2.3.1.41); beta-ketoacyl-[acyl-carrier-protein] synthase II (EC 2.3.1.179). Genes: Fbal_1399 (E1SMR4)
  a fatty acyl-[ACP] + malonyl-[ACP] + H(+) = a 3-oxoacyl-[ACP] + holo-[ACP] + CO2 [RHEA:22836]
  (9Z)-hexadecenoyl-[ACP] + malonyl-[ACP] + H(+) = 3-oxo-(11Z)-octadecenoyl-[ACP] + holo-[ACP] + CO2 [RHEA:55040]
Other members. Genes: acpP (Fbal_1398, E1SMR3), Fbal_0469 (E1SP34)
